One subsystem of EMBL GEMs Mycobacterium heidelbergense DSM 44471, a genome-scale metabolic model of Mycobacterium heidelbergense DSM 44471: 5 reactions and 4 genes.
The model file names no subsystems; reactions are grouped by the subsystem or pathway that their identifiers have in BiGG, VMH, KEGG or MetaCyc, so a group may be only a fragment of its pathway.

- Acetyl-CoA + Decanoyl CoA <-> 3-Oxododecanoyl-CoA + CoA in the cytosol. Acetyl CoA C acyltransferase  decanoyl CoA (EC 2.3.1.16), encoded by WP_083076798.1.
- Acetyl-CoA + Dodecanoyl CoA n C120CoA <-> 3-Oxotetradecanoyl-CoA + CoA in the cytosol. Acetyl CoA C acyltransferase  dodecanoyl CoA, encoded by WP_083076798.1.
- O2 + 2 2-Methylbutanoyl-CoA -> 2 H2O + 2 Trans-2-Methylbut-2-enoyl-CoA in the cytosol. Acyl CoA dehydrogenase  2 methylbutnoyl CoA (EC 1.3.99.2), encoded by WP_083071989.1.
- NAD+ + Decanoyl CoA <-> Trans-Dec-2-enoyl-CoA + H+ + NADH in the cytosol. Acyl CoA dehydrogenase  decanoyl CoA (EC 1.1.1, 1.3.99.3), encoded by WP_083073209.1 or WP_083076555.1.
- NAD+ + Dodecanoyl CoA n C120CoA <-> H+ + NADH + Trans Dodec 2 enoyl CoA in the cytosol. Acyl CoA dehydrogenase  dodecanoyl CoA, encoded by WP_083073209.1 or WP_083076555.1.

Subsystem: Lipids